# O-Antigen nucleotide sugar biosynthesis - Lysobacter antibioticus ATCC 29479
KEGG pathway laq00541
Organism: Lysobacter antibioticus ATCC 29479 (Prokaryotes > Bacteria > other Gammaproteobacteria > Lysobacter)
Derived from the reference map by orthology, which does not show that the pathway is active here.
Class: Metabolism > Glycan biosynthesis and metabolism

The O-antigen is a repetitive glycan polymer with a repeat unit of two to six sugar residues, and comprises the outermost and immunogenic domain of the lipopolysaccharide (map00540). Most of the sugar residues are derived from nucleotide sugars and the genes for their biosynthesis seem to be well conserved among Gram-negative bacterial species. They include UDP-sugars synthesized from Glc-1P via UDP-Glc or from GlcNAc-1P via UDP-GlcNAc, GDP-sugars synthesized from Fru-6P via GDP-Man, and dTDP-sugars and CDP-sugars synthesized from Glc-1P via dTDP-Glc and CDP-Glc, respectively. CMP-sugars are also synthesized from UDP-GlcNAc. The O-antigen nucleotide sugar biosynthesis genes often form gene clusters with glycosyltransferase genes and other processing genes such as for translocation and polymerization.

dTDP-L-Rha biosynthesis, Glc-1P => dTDP-L-Rha (module M00793, complete in this genome):
(1) D-Glucose 1-phosphate => dTDP-glucose. dTTP + D-Glucose 1-phosphate <=> Diphosphate + dTDP-glucose (R02328, EC 2.7.7.24). Catalysed by glucose-1-phosphate thymidylyltransferase: rfbA (GLA29479_587).
(2) dTDP-glucose => dTDP-4-oxo-6-deoxy-D-glucose. dTDP-glucose <=> dTDP-4-oxo-6-deoxy-D-glucose + H2O (R06513, EC 4.2.1.46). Catalysed by dTDP-glucose 4,6-dehydratase: rfbB (GLA29479_588).
(3) dTDP-4-oxo-6-deoxy-D-glucose <=> dTDP-4-dehydro-beta-L-rhamnose (R06514, EC 5.1.3.13). Catalysed by dTDP-4-dehydrorhamnose 3,5-epimerase: rfbC (GLA29479_586).
(4) dTDP-4-dehydro-beta-L-rhamnose => dTDP-L-rhamnose. dTDP-L-rhamnose + NADP+ <=> dTDP-4-dehydro-beta-L-rhamnose + NADPH + H+ (R02777, EC 1.1.1.133). Catalysed by dTDP-4-dehydrorhamnose reductase: rfbD (GLA29479_585).

GDP-6-deoxy-Tal biosynthesis, GDP-Man => GDP-6-deoxy-Tal (module M01019, complete in this genome):
(1) GDP-mannose => GDP-4-dehydro-6-deoxy-D-mannose. GDP-mannose <=> GDP-4-dehydro-6-deoxy-D-mannose + H2O (R00888, EC 4.2.1.47). Catalysed by GDPmannose 4,6-dehydratase: gmd (GLA29479_2076).
(2) GDP-4-dehydro-6-deoxy-D-mannose => GDP-6-deoxy-D-talose. GDP-6-deoxy-D-talose + NAD+ <=> GDP-4-dehydro-6-deoxy-D-mannose + NADH + H+ (R03396, EC 1.1.1.135). Catalysed by GDP-6-deoxy-D-talose 4-dehydrogenase: GLA29479_2075. Alternatively: GDP-6-deoxy-D-talose + NADP+ <=> GDP-4-dehydro-6-deoxy-D-mannose + NADPH + H+ (R03398, EC 1.1.1.135). Catalysed by GDP-6-deoxy-D-talose 4-dehydrogenase: GLA29479_2075.

UDP-ManNAcA biosynthesis, UDP-GlcNAc => UDP-ManNAcA (module M01014, complete in this genome):
(1) UDP-N-acetyl-alpha-D-glucosamine <=> UDP-N-acetyl-D-mannosamine (R00420, EC 5.1.3.14). Catalysed by UDP-N-acetylglucosamine 2-epimerase (non-hydrolysing): GLA29479_2420.
(2) UDP-N-acetyl-D-mannosamine => UDP-N-acetyl-D-mannosaminouronate. UDP-N-acetyl-D-mannosamine + 2 NAD+ + H2O <=> UDP-N-acetyl-D-mannosaminouronate + 2 NADH + 2 H+ (R03317, EC 1.1.1.336). Catalysed by UDP-N-acetyl-D-mannosaminuronic acid dehydrogenase: GLA29479_2421.

UDP-GalNAcA biosynthesis, UDP-GlcNAc => UDP-GalNAcA (module M01036, partly present):
(1) UDP-N-acetyl-alpha-D-glucosamine => UDP-N-acetyl-2-amino-2-deoxy-D-glucuronate. UDP-N-acetyl-alpha-D-glucosamine + 2 NAD+ + H2O <=> UDP-N-acetyl-2-amino-2-deoxy-D-glucuronate + 2 NADH + 2 H+ (R00421, EC 1.1.1.136). Catalysed by UDP-N-acetyl-D-glucosamine/UDP-N-acetyl-D-galactosamine dehydrogenase: GLA29479_1597.
(2) UDP-N-acetyl-2-amino-2-deoxy-D-glucuronate <=> UDP-N-acetyl-D-galactosaminuronic acid. Reaction R08706. No gene is listed for this step.
(3) From the substrate of step 1: UDP-N-acetyl-alpha-D-glucosamine => UDP-N-acetyl-D-galactosamine. Reaction R00418. No gene is listed for this step.
(4) UDP-N-acetyl-D-galactosamine => UDP-N-acetyl-D-galactosaminuronic acid. UDP-N-acetyl-D-galactosamine + 2 NAD+ + H2O <=> UDP-N-acetyl-D-galactosaminuronic acid + 2 NADH + 2 H+ (R06894, EC 1.1.1.-). Catalysed by UDP-N-acetyl-D-glucosamine/UDP-N-acetyl-D-galactosamine dehydrogenase: GLA29479_1597.

Further reactions:
- UDP-glucose => UDP-glucuronate. UDP-glucose + H2O + 2 NAD+ <=> UDP-glucuronate + 2 NADH + 2 H+ (R00286, EC 1.1.1.22). Catalysed by UDPglucose 6-dehydrogenase: GLA29479_1128.
- dTDP-4-oxo-6-deoxy-D-glucose => dTDP-4-amino-4,6-dideoxy-D-galactose. dTDP-4-amino-4,6-dideoxy-D-galactose + 2-Oxoglutarate <=> dTDP-4-oxo-6-deoxy-D-glucose + L-Glutamate (R04438, EC 2.6.1.59). Catalysed by dTDP-4-amino-4,6-dideoxygalactose transaminase: wecE (GLA29479_2073).
- D-Mannose 1-phosphate <=> GDP-mannose. GTP + D-Mannose 1-phosphate <=> Diphosphate + GDP-mannose (R00885, EC 2.7.7.13). Catalysed by mannose-1-phosphate guanylyltransferase / mannose-6-phosphate isomerase: GLA29479_2064.
- D-Glucose 1-phosphate <=> UDP-glucose. UTP + D-Glucose 1-phosphate <=> Diphosphate + UDP-glucose (R00289, EC 2.7.7.9). Catalysed by UTP--glucose-1-phosphate uridylyltransferase: galU (GLA29479_2810).
- N-Acetyl-alpha-D-glucosamine 1-phosphate => UDP-N-acetyl-alpha-D-glucosamine. UTP + N-Acetyl-alpha-D-glucosamine 1-phosphate <=> Diphosphate + UDP-N-acetyl-alpha-D-glucosamine (R00416, EC 2.7.7.23). Catalysed by bifunctional UDP-N-acetylglucosamine pyrophosphorylase / glucosamine-1-phosphate N-acetyltransferase: glmU (GLA29479_2316).

Other genes on the map:
- galE (GLA29479_597): UDP-glucose 4-epimerase [K01784; EC 5.1.3.2]
- GLA29479_1605: short chain dehydrogenase family protein [K01784; EC 5.1.3.2]
- galE (GLA29479_2976): UDP-glucose 4-epimerase [K01784; EC 5.1.3.2]
- GLA29479_3270: short chain dehydrogenase family protein [K08679; EC 5.1.3.6]

Compounds on the reference map, across all species:
UDP-glucose; UDP-N-acetyl-alpha-D-glucosamine; UDP-alpha-D-galactose; D-Fructose 6-phosphate; GDP-mannose; D-Glucose 1-phosphate; CMP-N-acetylneuraminate; UDP-glucuronate; UDP-N-acetyl-D-galactosamine; N-Acetylneuraminate; D-Mannose 6-phosphate; GDP-L-fucose; CDP-glucose; UDP-D-galacturonate; D-Mannose 1-phosphate; N-Acetyl-D-mannosamine; dTDP-4-dehydro-beta-L-rhamnose; dTDP-glucose; UDP-N-acetyl-D-mannosamine; CDP-4-dehydro-6-deoxy-D-glucose; GDP-4-dehydro-6-deoxy-D-mannose; CDP-abequose; UDP-L-iduronate; GDP-6-deoxy-D-talose; GDP-6-deoxy-D-mannose; dTDP-6-deoxy-beta-L-talose; dTDP-L-rhamnose; CDP-3,6-dideoxy-D-glucose; CDP-3,6-dideoxy-D-mannose; UDP-alpha-D-galactofuranose; dTDP-4-amino-4,6-dideoxy-D-glucose; CDP-4-dehydro-3,6-dideoxy-D-glucose; dTDP-4-amino-4,6-dideoxy-D-galactose; N-Acetyl-alpha-D-glucosamine 1-phosphate; UDP-N-acetyl-2-amino-2-deoxy-D-glucuronate; UDP-2-acetamido-4-dehydro-2,6-dideoxyglucose; UDP-2-acetamido-4-amino-2,4,6-trideoxy-alpha-D-glucose; dTDP-4-acetamido-4,6-dideoxy-D-glucose; UDP-N-acetyl-D-mannosaminouronate; dTDP-D-fucose; dTDP-4-oxo-6-deoxy-D-glucose; dTDP-3-oxo-6-deoxy-D-glucose; dTDP-3-amino-3,6-dideoxy-D-glucose; UDP-N-acetyl-D-galactosaminuronic acid; CDP-4-dehydro-3,6-dideoxy-D-glucose epimer; CDP-ascarylose; UDP-2,3-diacetamido-2,3-dideoxy-alpha-D-glucuronate; UDP-2,3-diacetamido-2,3-dideoxy-alpha-D-mannuronate; UDP-2-acetamido-2,6-dideoxy-beta-L-arabino-hexos-4-ulose; dTDP-3-amino-3,6-dideoxy-alpha-D-galactopyranose; dTDP-3-dehydro-6-deoxy-alpha-D-galactopyranose; UDP-4-amino-4,6-dideoxy-N-acetyl-beta-L-altrosamine; UDP-2,4-bis(acetamido)-2,4,6-trideoxy-beta-L-altropyranose; 2,4-Bis(acetamido)-2,4,6-trideoxy-beta-L-altropyranose; Pseudaminic acid; CMP-pseudaminic acid; dTDP-3-acetamido-3,6-dideoxy-alpha-D-galactopyranose; UDP-2-acetamido-3-amino-2,3-dideoxy-alpha-D-glucuronate; UDP-2-acetamido-2-deoxy-alpha-D-ribo-hex-3-uluronate; dTDP-4-acetamido-4,6-dideoxy-alpha-D-galactose; GDP-4-dehydro-3,6-dideoxy-alpha-D-mannose; GDP-beta-L-colitose; GDP-4-amino-4,6-dideoxy-alpha-D-mannose; GDP-4-acetamido-4,6-dideoxy-alpha-D-mannose; dTDP-alpha-D-fucofuranose; UDP-2-acetamido-2,6-dideoxy-beta-L-talose; UDP-2-acetamido-2,6-dideoxy-beta-L-lyxo-4-hexulose; UDP-N-acetyl-beta-L-fucosamine; UDP-2-acetamido-2-deoxy-alpha-D-galacturonamide; UDP-2,3-dideoxy-2-acetamido-3-acetamidino-alpha-D-mannuronic acid; UDP-2-acetamido-4-(D-alanylamino)-2,4,6-trideoxy-alpha-D-glucopyranose; UDP-2-acetamido-4-(D-alanylamino)-2,4,6-trideoxy-alpha-D-mannopyranose; 2-Acetamido-4-(D-alanylamino)-2,4,6-trideoxy-D-mannopyranose; 5-N-Acetyl-7-N-(D-alanyl)-legionaminic acid; CMP-5-N-acetyl-7-N-(D-alanyl)-legionaminic acid; UDP-2,4-diacetamido-2,4,6-trideoxy-beta-L-idose; UDP-2,4-diacetamido-2,4,6-trideoxy-beta-L-gulose; 2,4-Diacetamido-2,4,6-trideoxy-beta-L-gulose; 5,7-Diacetamido-3,5,7,9-tetradeoxy-L-glycero-D-galacto-non-2-ulosonic acid; CMP-5,7-diacetamido-3,5,7,9-tetradeoxy-L-glycero-D-galacto-non-2-ulosonic acid; dTDP-3-acetamido-3,6-dideoxy-alpha-D-glucose; UDP-2-acetamido-2,6-dideoxy-beta-L-mannose; UDP-2-acetamido-2,6-dideoxy-beta-L-glucose; UDP-2-acetamido-2,6-dideoxy-alpha-D-galactose; UDP-2-acetamido-2,6-dideoxy-alpha-D-glucose; UDP-2,6-dideoxy-2-acetamidino-beta-L-galactose; UDP-4-amino-4,6-dideoxy-N-acetyl-beta-L-idosamine; GDP-N-formyl-alpha-D-perosamine; UDP-2-acetamido-4-amino-2,4,6-trideoxy-D-galactose; UDP-2-acetamido-2-deoxy-L-altruronic acid

Modules complete in this genome:
- CMP-KDO biosynthesis, ribulose-5P => CMP-KDO (M00063)
- dTDP-L-Rha biosynthesis, Glc-1P => dTDP-L-Rha (M00793)
- UDP-ManNAcA biosynthesis, UDP-GlcNAc => UDP-ManNAcA (M01014)
- GDP-6-deoxy-Tal biosynthesis, GDP-Man => GDP-6-deoxy-Tal (M01019)

Related pathways:
- Amino sugar and nucleotide sugar metabolism
